# Sulfur metabolism - Curtobacterium pomorum
KEGG pathway cpom00920
Organism: Curtobacterium pomorum (Prokaryotes > Bacteria > Actinomycetota > Curtobacterium)
Derived from the reference map by orthology, which does not show that the pathway is active here.
Only part of this genome's gene assignments is listed here.
Class: Metabolism > Energy metabolism

Sulfur is an essential element for life and the metabolism of organic sulfur compounds plays an important role in the global sulfur cycle. Sulfur occurs in various oxidation states ranging from +6 in sulfate to -2 in sulfide (H2S). Sulfate reduction can occur in both an energy consuming assimilatory pathway and an energy producing dissimilatory pathway. The assimilatory pathway, which is found in a wide range of organisms, produces reduced sulfur compounds for the biosynthesis of S-containing amino acids and does not lead to direct excretion of sulfide. In the dissimilatory pathway, which is restricted to obligatory anaerobic bacterial and archaeal lineages, sulfate (or sulfur) is the terminal electron acceptor of the respiratory chain producing large quantities of inorganic sulfide. Both pathways start from the activation of sulfate by reaction with ATP to form adenylyl sulfate (APS). In the assimilatory pathway APS is converted to 3'-phosphoadenylyl sulfate (PAPS) and then reduced to sulfite, and sulfite is further reduced to sulfide by the assimilatory sulfite reductase. In the dissimilatory pathway APS is directly reduced to sulfite, and sulfite is further reduced to sulfide by the dissimilatory sulfite reductase. The capacity for oxidation of sulfur is quite widespread among bacteria and archaea, comprising phototrophs and chemolithoautotrophs. The SOX (sulfur-oxidation) system is a well-known sulfur oxidation pathway and is found in both photosynthetic and non-photosynthetic sulfur-oxidizing bacteria. Green sulfur bacteria and purple sulfur bacteria carry out anoxygenic photosynthesis with reduced sulfur compounds such as sulfide and elemental sulfur, as well as thiosulfate (in some species with the SOX system), as the electron donor for photoautotrophic growth. In some chemolithoautotrophic sulfur oxidizers (such as Thiobacillus denitrificans), it has been suggested that dissimilatory sulfur reduction enzymes operate in the reverse direction, forming a sulfur oxidation pathway from sulfite to APS and then to sulfate.

Cysteine biosynthesis, serine => cysteine (module M00021, complete in this genome):
Step 1: L-Serine => O-Acetyl-L-serine. L-Serine + Acetyl-CoA <=> O-Acetyl-L-serine + CoA (R00586, EC 2.3.1.30). Catalysed by serine O-acetyltransferase: epsC (ACGH48_13980).
Step 2: O-Acetyl-L-serine + Hydrogen sulfide => L-Cysteine. O-Acetyl-L-serine + Hydrogen sulfide <=> L-Cysteine + Acetate (R00897, EC 2.5.1.47). Catalysed by cysteine synthase: cysK (ACGH48_13985).

Modules complete in this genome:
  Cysteine biosynthesis, serine => cysteine (M00021)
